L-lysine biosynthesis via AAA pathway in Halopelagius inordinatus

Class: Amino-acid biosynthesis. Proteins placed by automatic annotation (unreviewed entries).

Sub-pathway: L-lysine from L-alpha-aminoadipate (Thermus route)
Step 2 of 5: [amino-group carrier protein]-L-2-aminoadipate 6-kinase (EC 2.7.2.17); [amino-group carrier protein]-L-glutamate 6-kinase (EC 2.7.2.19). Genes: lysZ (SAMN04488063_0170, A0A1I2LC12)
  [amino-group carrier protein]-C-terminal-N-(1,4-dicarboxybutan-1-yl)-L-glutamine + ATP = [amino-group carrier protein]-C-terminal-N-(1-carboxy-5-phosphooxy-5-oxopentan-1-yl)-L-glutamine + ADP [RHEA:41944]
  [amino-group carrier protein]-C-terminal-gamma-(L-glutamyl)-L-glutamate + ATP = [amino-group carrier protein]-C-terminal-gamma-(5-phospho-L-glutamyl)-L-glutamate + ADP [RHEA:52632]
Step 3 of 5: [amino-group carrier protein]-6-phospho-L-2-aminoadipate reductase (EC 1.2.1.103); [amino-group carrier protein]-5-phospho-L-glutamate reductase (EC 1.2.1.106). Genes: lysY (SAMN04488063_0171, A0A1I2LC22)
  [amino-group carrier protein]-C-terminal-N-(1-carboxy-5-oxopentan-1-yl)-L-glutamine + phosphate + NADP(+) = [amino-group carrier protein]-C-terminal-N-(1-carboxy-5-phosphooxy-5-oxopentan-1-yl)-L-glutamine + NADPH + H(+) [RHEA:41948]
  [amino-group carrier protein]-C-terminal-gamma-(L-glutamyl-5-semialdehyde)-L-glutamate + phosphate + NADP(+) = [amino-group carrier protein]-C-terminal-gamma-(5-phospho-L-glutamyl)-L-glutamate + NADPH + H(+) [RHEA:52668]
Step 4 of 5: [amino group carrier protein]-gamma-(L-lysyl)-L-glutamate aminotransferase (EC 2.6.1.118); [amino-group carrier protein]-gamma-(L-ornithyl)-L-glutamate aminotransferase (EC 2.6.1.124). Genes: lysJ (SAMN04488063_0169, A0A1I2L9T4)
  [amino-group carrier protein]-C-terminal-gamma-(L-lysyl)-L-glutamate + 2-oxoglutarate = [amino-group carrier protein]-C-terminal-N-(1-carboxy-5-oxopentan-1-yl)-L-glutamine + L-glutamate [RHEA:41952]
  [amino-group carrier protein]-C-terminal-gamma-(L-ornithyl)-L-glutamate + 2-oxoglutarate = [amino-group carrier protein]-C-terminal-gamma-(L-glutamyl-5-semialdehyde)-L-glutamate + L-glutamate [RHEA:52672]
Step 5 of 5: [amino group carrier protein]-lysine hydrolase (EC 3.5.1.130); [amino group carrier protein]-ornithine hydrolase (EC 3.5.1.132). Genes: lysK (SAMN04488063_0168, A0A1I2L9B3)
  [amino-group carrier protein]-C-terminal-gamma-(L-lysyl)-L-glutamate + H2O = [amino-group carrier protein]-C-terminal-L-glutamate + L-lysine [RHEA:48684]
  [amino-group carrier protein]-C-terminal-gamma-(L-ornithyl)-L-glutamate + H2O = [amino-group carrier protein]-C-terminal-L-glutamate + L-ornithine [RHEA:52676]
